Riboflavin biosynthesis in Tamilnaduibacter salinus

Class: Cofactor biosynthesis. Proteins placed by automatic annotation (unreviewed entries).

Sub-pathway: 2-hydroxy-3-oxobutyl phosphate from D-ribulose 5-phosphate
Step 1 of 1: 3,4-dihydroxy-2-butanone-4-phosphate synthase (EC 4.1.99.12). Genes: ribB (CF392_15440, A0A2A2I0P1)
  D-ribulose 5-phosphate = (2S)-2-hydroxy-3-oxobutyl phosphate + formate + H(+) [RHEA:18457]

Sub-pathway: 5-amino-6-(D-ribitylamino)uracil from GTP
Step 1 of 4: GTP cyclohydrolase II (EC 3.5.4.25). Genes: ribA (CF392_07925, A0A2A2I3P5)
  GTP + 4 H2O = 2,5-diamino-6-hydroxy-4-(5-phosphoribosylamino)-pyrimidine + formate + 2 phosphate + 3 H(+) [RHEA:23704]
Step 2 of 4: diaminohydroxyphosphoribosylaminopyrimidine deaminase (EC 3.5.4.26); 5-amino-6-(5-phosphoribosylamino)uracil reductase (EC 1.1.1.193). Genes: ribD (CF392_15435, A0A2A2HZ80)
  2,5-diamino-6-hydroxy-4-(5-phosphoribosylamino)-pyrimidine + H2O + H(+) = 5-amino-6-(5-phospho-D-ribosylamino)uracil + NH4(+) [RHEA:21868]
  5-amino-6-(5-phospho-D-ribitylamino)uracil + NADP(+) = 5-amino-6-(5-phospho-D-ribosylamino)uracil + NADPH + H(+) [RHEA:17845]

Sub-pathway: riboflavin from 2-hydroxy-3-oxobutyl phosphate and 5-amino-6-(D-ribitylamino)uracil
Step 1 of 2: 6,7-dimethyl-8-ribityllumazine synthase (EC 2.5.1.78). Genes: ribH (CF392_15445, A0A2A2HZY0)
  (2S)-2-hydroxy-3-oxobutyl phosphate + 5-amino-6-(D-ribitylamino)uracil = 6,7-dimethyl-8-(1-D-ribityl)lumazine + phosphate + 2 H2O + H(+) [RHEA:26152]
